Organism: Novosphingobium kunmingense. Proteins placed by automatic annotation (unreviewed entries).

Sub-pathway: IMP from 5-formamido-1-(5-phospho-D-ribosyl)imidazole-4-carboxamide
Step 1 of 1: IMP cyclohydrolase (EC 3.5.4.10); phosphoribosylaminoimidazolecarboxamide formyltransferase (EC 2.1.2.3). Genes: purH (B0I00_2789, A0A2N0H5E3)
  IMP + H2O = 5-formamido-1-(5-phospho-D-ribosyl)imidazole-4-carboxamide [RHEA:18445]
  (6R)-10-formyltetrahydrofolate + 5-amino-1-(5-phospho-beta-D-ribosyl)imidazole-4-carboxamide = 5-formamido-1-(5-phospho-D-ribosyl)imidazole-4-carboxamide + (6S)-5,6,7,8-tetrahydrofolate [RHEA:22192]

Sub-pathway: N(1)-(5-phospho-D-ribosyl)glycinamide from 5-phospho-alpha-D-ribose 1-diphosphate
Step 1 of 2: amidophosphoribosyltransferase (EC 2.4.2.14). Genes: purF (B0I00_0073, A0A2N0I150)
  5-phospho-beta-D-ribosylamine + L-glutamate + diphosphate = 5-phospho-alpha-D-ribose 1-diphosphate + L-glutamine + H2O [RHEA:14905]
Step 2 of 2: phosphoribosylamine--glycine ligase (EC 6.3.4.13). Genes: purD (B0I00_2584, A0A2N0H4U5)
  5-phospho-beta-D-ribosylamine + glycine + ATP = N(1)-(5-phospho-beta-D-ribosyl)glycinamide + ADP + phosphate + H(+) [RHEA:17453]

Sub-pathway: N(2)-formyl-N(1)-(5-phospho-D-ribosyl)glycinamide from N(1)-(5-phospho-D-ribosyl)glycinamide (10-formyl THF route)
Step 1 of 1: phosphoribosylglycinamide formyltransferase 1 (EC 2.1.2.2). Genes: purN (B0I00_0044, A0A2N0I0Z1)
  N(1)-(5-phospho-beta-D-ribosyl)glycinamide + (6R)-10-formyltetrahydrofolate = N(2)-formyl-N(1)-(5-phospho-beta-D-ribosyl)glycinamide + (6S)-5,6,7,8-tetrahydrofolate + H(+) [RHEA:15053]

Sub-pathway: 5-amino-1-(5-phospho-D-ribosyl)imidazole from N(2)-formyl-N(1)-(5-phospho-D-ribosyl)glycinamide
Step 1 of 2: phosphoribosylformylglycinamidine synthase (EC 6.3.5.3). Genes: purS (B0I00_0058, A0A2N0I117), purL (B0I00_0416, A0A2N0I205)
  N(2)-formyl-N(1)-(5-phospho-beta-D-ribosyl)glycinamide + L-glutamine + ATP + H2O = 2-formamido-N(1)-(5-O-phospho-beta-D-ribosyl)acetamidine + L-glutamate + ADP + phosphate + H(+) [RHEA:17129]
Step 1 of 2: phosphoribosylformylglycinamidine synthase (EC 6.3.5.3); glutaminase (EC 3.5.1.2). Genes: purQ (B0I00_0057, A0A2N0I111)
  N(2)-formyl-N(1)-(5-phospho-beta-D-ribosyl)glycinamide + L-glutamine + ATP + H2O = 2-formamido-N(1)-(5-O-phospho-beta-D-ribosyl)acetamidine + L-glutamate + ADP + phosphate + H(+) [RHEA:17129]
  L-glutamine + H2O = L-glutamate + NH4(+) [RHEA:15889]
Step 2 of 2: phosphoribosylformylglycinamidine cyclo-ligase (EC 6.3.3.1). Genes: purM (B0I00_0045, A0A2N0I132)
  2-formamido-N(1)-(5-O-phospho-beta-D-ribosyl)acetamidine + ATP = 5-amino-1-(5-phospho-beta-D-ribosyl)imidazole + ADP + phosphate + H(+) [RHEA:23032]

Sub-pathway: 5-amino-1-(5-phospho-D-ribosyl)imidazole-4-carboxylate from 5-amino-1-(5-phospho-D-ribosyl)imidazole (N5-CAIR route)
Step 1 of 2: 5-(carboxyamino)imidazole ribonucleotide synthase (EC 6.3.4.18). Genes: purK (B0I00_2724, A0A2N0H588)
  5-amino-1-(5-phospho-beta-D-ribosyl)imidazole + hydrogencarbonate + ATP = 5-carboxyamino-1-(5-phospho-D-ribosyl)imidazole + ADP + phosphate + 2 H(+) [RHEA:19317]
Step 2 of 2: 5-(carboxyamino)imidazole ribonucleotide mutase (EC 5.4.99.18). Genes: purE (B0I00_2725, A0A2N0H5A4)
  5-carboxyamino-1-(5-phospho-D-ribosyl)imidazole + H(+) = 5-amino-1-(5-phospho-D-ribosyl)imidazole-4-carboxylate [RHEA:13193]

Sub-pathway: 5-amino-1-(5-phospho-D-ribosyl)imidazole-4-carboxamide from 5-amino-1-(5-phospho-D-ribosyl)imidazole-4-carboxylate
Step 1 of 2: phosphoribosylaminoimidazolesuccinocarboxamide synthase (EC 6.3.2.6). Genes: purC (B0I00_0067, A0A2N0I124)
  5-amino-1-(5-phospho-D-ribosyl)imidazole-4-carboxylate + L-aspartate + ATP = (2S)-2-[5-amino-1-(5-phospho-beta-D-ribosyl)imidazole-4-carboxamido]succinate + ADP + phosphate + 2 H(+) [RHEA:22628]
Step 2 of 2: adenylosuccinate lyase (EC 4.3.2.2). Genes: B0I00_0145 (A0A2N0I199)
  N(6)-(1,2-dicarboxyethyl)-AMP = fumarate + AMP [RHEA:16853]
  (2S)-2-[5-amino-1-(5-phospho-beta-D-ribosyl)imidazole-4-carboxamido]succinate = 5-amino-1-(5-phospho-beta-D-ribosyl)imidazole-4-carboxamide + fumarate [RHEA:23920]

Sub-pathway: formate from 10-formyl-5,6,7,8-tetrahydrofolate
Step 1 of 1: formyltetrahydrofolate deformylase (EC 3.5.1.10). Genes: purU (B0I00_0290, A0A2N0I1Q0)
  (6R)-10-formyltetrahydrofolate + H2O = (6S)-5,6,7,8-tetrahydrofolate + formate + H(+) [RHEA:19833]

Pathway: IMP biosynthesis via de novo pathway (purine metabolism) in Novosphingobium kunmingense.
